Styrene degradation - Aeribacillus pallidus
KEGG pathway apak00643
Organism: Aeribacillus pallidus (Prokaryotes > Bacteria > Bacilli > Aeribacillus)
Genes are placed on KEGG's reference pathway by orthology. The organism may not use every step.
Only part of this genome's gene assignments is listed here.
Class: Metabolism > Xenobiotics biodegradation and metabolism

[Reactions]
  3-Vinylcatechol => 2-Hydroxy-6-oxoocta-2,4,7-trienoate. 3-Vinylcatechol + Oxygen <=> 2-Hydroxy-6-oxoocta-2,4,7-trienoate (R05404, EC 1.13.11.2). Catalysed by catechol 2,3-dioxygenase: AP3564_02100; catechol 2,3-dioxygenase: AP3564_06715.
  Phenylacetonitrile => Phenylacetic acid. Phenylacetonitrile + 2 H2O <=> Phenylacetic acid + Ammonia (R07855, EC 3.5.5.1). Catalysed by nitrilase: AP3564_00495, AP3564_01485.
